A KEGG organism pathway
Organism: Woronichinia naegeliana (Prokaryotes > Bacteria > Cyanobacteriota > Woronichinia)
Projected from a reference pathway through KEGG orthologs, so not all of it need apply to this organism.
Only part of this genome's gene assignments is listed here.

Reactions
* Acrylamide => Acrylic acid. Acrylic acid + Ammonia <=> Acrylamide + H2O (R05551, EC 3.5.1.4). Catalysed by amidase: KA717_31845.
* 2-Phenylacetamide => Phenylacetic acid. 2-Phenylacetamide + H2O <=> Phenylacetic acid + Ammonia (R02540, EC 3.5.1.4). Catalysed by amidase: KA717_31845.

Name of this pathway: Styrene degradation - Woronichinia naegeliana
KEGG pathway wna00643
Class: Metabolism > Xenobiotics biodegradation and metabolism
